Dca42307 targets
Dianthus caryophyllus, PlantRegMap

Method: promoter scan with the factor's binding motif, no further support

Genes with the motif in their promoter (1686):
Dca1370, Dca7914, Dca60729, Dca216, Dca53833, Dca38372, Dca1078, Dca19317, Dca23305, Dca8942, Dca23822, Dca3685, Dca7666, Dca5319, Dca21395, Dca57812, Dca31244, Dca49916, Dca31845, Dca6926, Dca51515, Dca20405, Dca8594, Dca46479, Dca34780,
Dca2812, Dca47130, Dca53799, Dca30339, Dca12762, Dca14314, Dca50485, Dca25183, Dca24591, Dca16651, Dca16007, Dca12405, Dca47851, Dca61923, Dca28045, Dca28573, Dca58420, Dca36966, Dca32489, Dca53406, Dca54539, Dca21212, Dca6719, Dca16963, Dca2432,
Dca36261, Dca61690, Dca50734, Dca29398, Dca40773, Dca54046, Dca6271, Dca53452, Dca40704, Dca49052, Dca48672, Dca47945, Dca41749, Dca411, Dca57539, Dca45913, Dca33468, Dca44707, Dca16270, Dca30455, Dca12257, Dca28584, Dca22242, Dca18563, Dca40659,
Dca8087, Dca37485, Dca62269, Dca21354, Dca20524, Dca11707, Dca50361, Dca57581, Dca10066, Dca41824, Dca33712, Dca58862, Dca61485, Dca39283, Dca52143, Dca41289, Dca12312, Dca3814, Dca17762, Dca53378, Dca59113, Dca52971, Dca54813, Dca8227, Dca56678,
Dca43188, Dca48570, Dca42420, Dca36684, Dca34465, Dca15863, Dca25071, Dca57326, Dca24664, Dca15893, Dca27549, Dca45316, Dca4691, Dca34294, Dca62555, Dca7458, Dca22339, Dca27555, Dca44715, Dca8685, Dca39170, Dca10430, Dca15806, Dca32998, Dca25298,
Dca11632, Dca49538, Dca20032, Dca58922, Dca8354, Dca20553, Dca24550, Dca50931, Dca19171, Dca3600, Dca42208, Dca26995, Dca40234, Dca13337, Dca15906, Dca55747, Dca1442, Dca36662, Dca22794, Dca6167, Dca12318, Dca4567, Dca22354, Dca53031, Dca53895,
Dca23646, Dca33042, Dca31601, Dca13869, Dca21905, Dca15240, Dca1764, Dca34692, Dca30958, Dca1881, Dca35888, Dca42266, Dca59093, Dca40729, Dca56274, Dca3999, Dca25002, Dca33558, Dca9703, Dca47850, Dca9931, Dca15250, Dca57170, Dca3387, Dca44742,
Dca38906, Dca18403, Dca4180, Dca38100, Dca29929, Dca46250, Dca6196, Dca21864, Dca2589, Dca31703, Dca22069, Dca52850, Dca9268, Dca24804, Dca42025, Dca58209, Dca38727, Dca13630, Dca10389, Dca53817, Dca48426, Dca23368, Dca20247, Dca23740, Dca59874,
Dca37863, Dca58535, Dca49242, Dca31061, Dca46703, Dca47347, Dca51436, Dca39052, Dca51964, Dca23632, Dca50925, Dca49100, Dca12020, Dca20325, Dca53123, Dca32589, Dca29664, Dca19159, Dca52137, Dca24609, Dca16450, Dca58847, Dca30784, Dca17682, Dca58863,
Dca1913, Dca52418, Dca34289, Dca3661, Dca34059, Dca55515, Dca29344, Dca53808, Dca12454, Dca58637, Dca15080, Dca25502, Dca41679, Dca27678, Dca59197, Dca3292, Dca34136, Dca55853, Dca51882, Dca33776, Dca14657, Dca5213, Dca50285, Dca25429, Dca2796,
Dca49919, Dca25845, Dca30886, Dca33543, Dca41133, Dca11043, Dca3388, Dca20499, Dca28764, Dca16544, Dca27937, Dca42085, Dca17054, Dca21258, Dca12709, Dca61853, Dca38205, Dca42718, Dca62519, Dca33527, Dca44379, Dca19493, Dca52795, Dca16538, Dca59469,
Dca4508, Dca51394, Dca10710, Dca14540, Dca38776, Dca47536, Dca29754, Dca29109, Dca17303, Dca55104, Dca30868, Dca73, Dca31247, Dca55070, Dca53252, Dca17275, Dca49095, Dca15449, Dca24240, Dca16824, Dca61516, Dca55776, Dca45247, Dca37617, Dca29650,
Dca53993, Dca31166, Dca47078, Dca26227, Dca17661, Dca36978, Dca34043, Dca41290, Dca26314, Dca19688, Dca45399, Dca55652, Dca20630, Dca23731, Dca36327, Dca14820, Dca45875, Dca53805, Dca47557, Dca17044, Dca54457, Dca7325, Dca37513, Dca40984, Dca40951,
Dca3722, Dca17217, Dca58396, Dca5736, Dca58730, Dca19876, Dca12215, Dca9698, Dca47072, Dca20953, Dca50076, Dca20926, Dca22007, Dca39505, Dca10105, Dca59417, Dca9552, Dca25866, Dca19162, Dca14535, Dca9728, Dca36438, Dca16408, Dca22100, Dca21993,
Dca31863, Dca665, Dca50652, Dca23931, Dca32887, Dca41148, Dca7700, Dca51622, Dca29095, Dca26, Dca47962, Dca23415, Dca38843, Dca48577, Dca57289, Dca24695, Dca28955, Dca1627, Dca6412, Dca6703, Dca1324, Dca1557, Dca48399, Dca28973, Dca5597,
Dca39717, Dca3247, Dca10166, Dca10505, Dca32510, Dca17954, Dca43196, Dca45998, Dca20193, Dca4454, Dca30593, Dca28085, Dca32662, Dca57754, Dca11262, Dca43163, Dca53470, Dca44428, Dca17276, Dca31945, Dca22868, Dca42604, Dca12701, Dca23849, Dca13424,
Dca2084, Dca27865, Dca55780, Dca61488, Dca14893, Dca53425, Dca9185, Dca44750, Dca1619, Dca21606, Dca55533, Dca26042, Dca47601, Dca14547, Dca40455, Dca37298, Dca17688, Dca30488, Dca7470, Dca25295, Dca27272, Dca57190, Dca3935, Dca13868, Dca10470,
Dca23873, Dca44188, Dca6805, Dca34348, Dca58376, Dca18124, Dca14158, Dca30203, Dca30839, Dca31098, Dca48296, Dca48896, Dca3796, Dca29222, Dca44073, Dca31544, Dca25395, Dca2375, Dca50013, Dca22835, Dca14354, Dca61592, Dca15068, Dca50719, Dca54781,
Dca52116, Dca7045, Dca58337, Dca23725, Dca52842, Dca13000, Dca33719, Dca11439, Dca50572, Dca42455, Dca25304, Dca60639, Dca5732, Dca61390, Dca49268, Dca42088, Dca18530, Dca17531, Dca30208, Dca61699, Dca118, Dca43846, Dca43860, Dca51082, Dca29295,
Dca1261, Dca22502, Dca12234, Dca41476, Dca8728, Dca10865, Dca31464, Dca35468, Dca13353, Dca36299, Dca53579, Dca976, Dca19152, Dca16828, Dca27868, Dca11145, Dca20597, Dca55972, Dca20310, Dca1760, Dca61373, Dca10349, Dca41423, Dca41458, Dca3125,
Dca52140, Dca883, Dca41712, Dca51688, Dca60320, Dca62491, Dca26561, Dca38672, Dca33658, Dca34654, Dca28743, Dca40785, Dca30179, Dca25068, Dca2277, Dca60574, Dca19531, Dca37296, Dca46893, Dca35118, Dca48573, Dca42830, Dca7835, Dca14749, Dca61106,
Dca1276, Dca41039, Dca13541, Dca21837, Dca51214, Dca25905, Dca8704, Dca22352, Dca62276, Dca6621, Dca61726, Dca25340, Dca2246, Dca21563, Dca22200, Dca13018, Dca33992, Dca61017, Dca59959, Dca39134, Dca41140, Dca35011, Dca35249, Dca29319, Dca30121,
Dca57920, Dca42398, Dca10480, Dca44536, Dca45621, Dca61483, Dca19611, Dca32991, Dca8417, Dca14237, Dca23785, Dca44705, Dca1854, Dca38282, Dca38983, Dca6459, Dca16508, Dca13453, Dca15308, Dca41643, Dca28936, Dca26297, Dca7370, Dca18241, Dca52618,
Dca24642, Dca42195, Dca61713, Dca36909, Dca10111, Dca21920, Dca5480, Dca28843, Dca2974, Dca29790, Dca45439, Dca14993, Dca35081, Dca59385, Dca17122, Dca207, Dca46455, Dca17002, Dca49320, Dca36856, Dca15527, Dca58170, Dca60910, Dca29537, Dca28165,
Dca5162, Dca54137, Dca16417, Dca16473, Dca29196, Dca49088, Dca6347, Dca1518, Dca12464, Dca32263, Dca20374, Dca60219, Dca6765, Dca33293, Dca39100, Dca4520, Dca53020, Dca7055, Dca30126, Dca34902, Dca12076, Dca22089, Dca7459, Dca54621, Dca39375,
Dca27271, Dca36885, Dca55997, Dca61701, Dca48985, Dca23156, Dca21085, Dca11308, Dca10773, Dca25942, Dca34967, Dca57072, Dca24323, Dca550, Dca48327, Dca42417, Dca23627, Dca23633, Dca24936, Dca57261, Dca30962, Dca24721, Dca43386, Dca58782, Dca10479,
Dca39000, Dca21816, Dca32385, Dca38960, Dca4988, Dca6153, Dca49501, Dca18959, Dca16530, Dca32172, Dca12822, Dca20317, Dca54502, Dca24045, Dca49824, Dca8796, Dca14607, Dca37425, Dca29606, Dca12810, Dca48669, Dca43881, Dca55126, Dca23388, Dca37141,
Dca48174, Dca17029, Dca47087, Dca48932, Dca52334, Dca30765, Dca20781, Dca59876, Dca30246, Dca15970, Dca1602, Dca42031, Dca10608, Dca4309, Dca7324, Dca53917, Dca30316, Dca8384, Dca12231, Dca31697, Dca15276, Dca45603, Dca50266, Dca3266, Dca29758,
Dca16656, Dca10560, Dca6156, Dca58524, Dca39364, Dca33932, Dca1091, Dca46662, Dca41777, Dca50746, Dca41494, Dca1900, Dca12578, Dca24980, Dca1613, Dca4657, Dca12315, Dca4649, Dca23036, Dca3979, Dca23192, Dca47769, Dca39694, Dca8701, Dca27611,
Dca26305, Dca52375, Dca33526, Dca48617, Dca8199, Dca37131, Dca50060, Dca32793, Dca52974, Dca21701, Dca47535, Dca22562, Dca15951, Dca41808, Dca25503, Dca26931, Dca16650, Dca1863, Dca50090, Dca59154, Dca40893, Dca13730, Dca11240, Dca8682, Dca40520,
Dca5962, Dca13394, Dca22898, Dca58030, Dca31159, Dca48727, Dca53949, Dca61765, Dca42766, Dca53630, Dca59740, Dca34163, Dca55506, Dca51807, Dca42178, Dca15287, Dca28606, Dca31604, Dca60985, Dca57353, Dca30081, Dca6199, Dca34826, Dca50442, Dca41872,
Dca32602, Dca5830, Dca48951, Dca36735, Dca56887, Dca50465, Dca43202, Dca60812, Dca46462, Dca9063, Dca54204, Dca7064, Dca5924, Dca6386, Dca56275, Dca7820, Dca44745, Dca10628, Dca55839, Dca5588, Dca40026, Dca24443, Dca54935, Dca36799, Dca14632,
Dca48867, Dca1546, Dca59341, Dca29959, Dca39420, Dca17363, Dca36231, Dca58247, Dca27326, Dca59183, Dca8308, Dca14297, Dca9882, Dca42899, Dca12522, Dca16713, Dca3104, Dca32566, Dca21953, Dca43890, Dca60974, Dca23349, Dca43742, Dca8906, Dca23790,
Dca47377, Dca15487, Dca34060, Dca57301, Dca49503, Dca4744, Dca27108, Dca27553, Dca31474, Dca18391, Dca59246, Dca27957, Dca8378, Dca19144, Dca36273, Dca26205, Dca36390, Dca27508, Dca2600, Dca60992, Dca49290, Dca43450, Dca19133, Dca38714, Dca12320,
Dca59255, Dca61032, Dca44863, Dca13382, Dca37783, Dca35150, Dca7218, Dca605, Dca11021, Dca4096, Dca47985, Dca41091, Dca49590, Dca32280, Dca49291, Dca6985, Dca52559, Dca34052, Dca22764, Dca1307, Dca11442, Dca12254, Dca24234, Dca36102, Dca51728,
Dca50293, Dca42030, Dca37415, Dca21483, Dca41357, Dca31661, Dca33090, Dca19276, Dca4706, Dca19382, Dca29945, Dca53741, Dca49884, Dca39311, Dca37956, Dca41002, Dca51047, Dca21992, Dca51173, Dca50191, Dca29947, Dca5140, Dca37426, Dca126, Dca62095,
Dca46911, Dca14281, Dca59890, Dca5750, Dca15274, Dca60670, Dca43427, Dca8840, Dca30794, Dca36916, Dca36252, Dca230, Dca7467, Dca13572, Dca14777, Dca40228, Dca12271, Dca206, Dca46896, Dca4574, Dca7980, Dca24991, Dca29864, Dca2908, Dca27617,
Dca48305, Dca17064, Dca30364, Dca50923, Dca4067, Dca54393, Dca2482, Dca11064, Dca58864, Dca48834, Dca40511, Dca62270, Dca30102, Dca31158, Dca41372, Dca6708, Dca61645, Dca61863, Dca26753, Dca7813, Dca7788, Dca20228, Dca24213, Dca34055, Dca61585,
Dca55153, Dca48671, Dca44048, Dca58902, Dca10998, Dca3150, Dca40005, Dca58235, Dca57671, Dca45349, Dca31749, Dca18943, Dca53125, Dca43813, Dca6956, Dca50883, Dca13567, Dca20997, Dca43257, Dca15448, Dca59474, Dca61008, Dca40423, Dca12255, Dca51464,
Dca19135, Dca1611, Dca58547, Dca40827, Dca10246, Dca55206, Dca38840, Dca1961, Dca7546, Dca32232, Dca31861, Dca11974, Dca1958, Dca37009, Dca2216, Dca43670, Dca38068, Dca24201, Dca62168, Dca45229, Dca19389, Dca1851, Dca52337, Dca34735, Dca31330,
Dca13797, Dca59355, Dca1422, Dca43155, Dca60788, Dca8634, Dca23302, Dca39885, Dca22647, Dca4869, Dca19141, Dca37477, Dca51000, Dca60115, Dca62469, Dca17191, Dca61610, Dca40491, Dca54010, Dca44476, Dca18484, Dca36586, Dca10927, Dca10372, Dca57145,
Dca4919, Dca25755, Dca38919, Dca14850, Dca45742, Dca42626, Dca29851, Dca12548, Dca17277, Dca3737, Dca23504, Dca14689, Dca25213, Dca60028, Dca38970, Dca59733, Dca39889, Dca5226, Dca43311, Dca28445, Dca51370, Dca30974, Dca39421, Dca11233, Dca35273,
Dca43138, Dca42399, Dca34300, Dca48113, Dca41997, Dca58379, Dca35542, Dca25245, Dca22818, Dca5863, Dca42749, Dca26207, Dca61817, Dca4748, Dca34239, Dca282, Dca1818, Dca61417, Dca34525, Dca17282, Dca27544, Dca13074, Dca18060, Dca26496, Dca58086,
Dca12366, Dca41025, Dca41110, Dca30269, Dca61731, Dca58022, Dca49096, Dca33317, Dca5248, Dca31259, Dca25227, Dca11602, Dca51331, Dca29083, Dca13796, Dca7427, Dca45320, Dca51432, Dca53886, Dca11957, Dca5244, Dca7999, Dca18476, Dca4947, Dca50441,
Dca51904, Dca25031, Dca58887, Dca35833, Dca57876, Dca54358, Dca46714, Dca45697, Dca33339, Dca35907, Dca7313, Dca16216, Dca37105, Dca28953, Dca55918, Dca45180, Dca46396, Dca55263, Dca58733, Dca57203, Dca21691, Dca33934, Dca39310, Dca16293, Dca1317,
Dca12696, Dca10590, Dca17317, Dca33507, Dca29696, Dca33877, Dca32563, Dca50695, Dca10298, Dca6078, Dca51038, Dca47670, Dca50722, Dca28452, Dca31704, Dca7852, Dca39045, Dca33870, Dca39801, Dca37599, Dca40906, Dca30496, Dca13656, Dca61905, Dca14039,
Dca44034, Dca52464, Dca41275, Dca8763, Dca58762, Dca2376, Dca28848, Dca16859, Dca13542, Dca59320, Dca10789, Dca50495, Dca44645, Dca18266, Dca58856, Dca49628, Dca14357, Dca60259, Dca38957, Dca10826, Dca16926, Dca51192, Dca48541, Dca29932, Dca43012,
Dca48455, Dca2879, Dca56006, Dca22162, Dca17061, Dca51188, Dca55351, Dca14717, Dca24088, Dca3811, Dca41382, Dca30811, Dca45674, Dca40539, Dca3001, Dca24066, Dca52997, Dca36674, Dca34983, Dca57679, Dca22401, Dca49031, Dca5359, Dca47604, Dca53480,
Dca22450, Dca34006, Dca34201, Dca15602, Dca19603, Dca10649, Dca31932, Dca61766, Dca57610, Dca49577, Dca46463, Dca3539, Dca47471, Dca16627, Dca11266, Dca17069, Dca57304, Dca5632, Dca42727, Dca5019, Dca52556, Dca29407, Dca54150, Dca39366, Dca18577,
Dca62190, Dca11883, Dca14894, Dca4141, Dca6499, Dca54556, Dca35142, Dca52741, Dca29375, Dca25176, Dca41379, Dca42703, Dca36653, Dca38589, Dca33179, Dca54444, Dca9941, Dca9298, Dca35404, Dca31850, Dca39896, Dca9997, Dca44112, Dca16132, Dca52350,
Dca1395, Dca5361, Dca20860, Dca42307, Dca23917, Dca48540, Dca12035, Dca23059, Dca13879, Dca49845, Dca3059, Dca40718, Dca21883, Dca2540, Dca52047, Dca53304, Dca47998, Dca50520, Dca53784, Dca50421, Dca27478, Dca58582, Dca27423, Dca56978, Dca58865,
Dca24737, Dca8008, Dca19977, Dca19775, Dca56648, Dca39707, Dca51005, Dca2033, Dca6152, Dca2064, Dca38040, Dca30210, Dca57791, Dca18559, Dca10629, Dca18602, Dca15406, Dca48000, Dca10552, Dca39272, Dca59887, Dca38977, Dca491, Dca47501, Dca15599,
Dca14055, Dca31164, Dca57879, Dca27982, Dca5233, Dca57856, Dca55071, Dca25258, Dca13507, Dca1434, Dca55885, Dca23320, Dca62526, Dca46868, Dca45040, Dca12821, Dca30641, Dca28044, Dca40094, Dca48323, Dca23505, Dca24475, Dca29607, Dca42781, Dca27728,
Dca56235, Dca49447, Dca48098, Dca35979, Dca13087, Dca19821, Dca45826, Dca26033, Dca13613, Dca161, Dca61511, Dca41727, Dca42407, Dca49426, Dca21342, Dca37969, Dca45927, Dca43498, Dca28746, Dca6666, Dca8575, Dca30207, Dca62293, Dca18394, Dca53601,
Dca44600, Dca9740, Dca42808, Dca22052, Dca40947, Dca54420, Dca19271, Dca8106, Dca2824, Dca55561, Dca29091, Dca38688, Dca18864, Dca57944, Dca24932, Dca34823, Dca53893, Dca8505, Dca13521, Dca6307, Dca10436, Dca24172, Dca61535, Dca55295, Dca42273,
Dca12715, Dca38587, Dca19063, Dca32281, Dca10555, Dca10200, Dca20960, Dca16284, Dca536, Dca39101, Dca19862, Dca52597, Dca29708, Dca42070, Dca23370, Dca29430, Dca12967, Dca5563, Dca55963, Dca38980, Dca18200, Dca17177, Dca5575, Dca35875, Dca48367,
Dca26778, Dca3798, Dca36270, Dca27760, Dca58438, Dca34526, Dca54899, Dca8006, Dca46460, Dca10074, Dca11766, Dca12210, Dca50737, Dca10542, Dca26781, Dca36215, Dca54675, Dca39536, Dca27978, Dca37887, Dca40398, Dca16343, Dca29092, Dca7698, Dca30082,
Dca37191, Dca23496, Dca8359, Dca60880, Dca39764, Dca16300, Dca61447, Dca7579, Dca49836, Dca59317, Dca34806, Dca50096, Dca45769, Dca17612, Dca23831, Dca48551, Dca17593, Dca40765, Dca19009, Dca25704, Dca22327, Dca37093, Dca39042, Dca8776, Dca55554,
Dca18659, Dca61293, Dca40587, Dca7491, Dca20342, Dca33772, Dca45283, Dca28619, Dca40934, Dca30994, Dca5237, Dca17875, Dca14703, Dca11732, Dca7884, Dca12118, Dca9116, Dca19682, Dca14179, Dca33864, Dca44072, Dca44490, Dca30921, Dca21240, Dca1726,
Dca41801, Dca13655, Dca858, Dca4205, Dca53790, Dca25449, Dca16212, Dca683, Dca43515, Dca32576, Dca52860, Dca2590, Dca27483, Dca8788, Dca31792, Dca13117, Dca35548, Dca59357, Dca902, Dca47771, Dca44432, Dca30089, Dca31343, Dca48354, Dca32037,
Dca25680, Dca59136, Dca19441, Dca48100, Dca50478, Dca30763, Dca33876, Dca60451, Dca26213, Dca43464, Dca26246, Dca28032, Dca27558, Dca50851, Dca19751, Dca12601, Dca22883, Dca42556, Dca37280, Dca2973, Dca27821, Dca33548, Dca44343, Dca55774, Dca12321,
Dca42269, Dca30485, Dca23815, Dca23950, Dca9158, Dca3633, Dca14217, Dca31275, Dca40223, Dca38726, Dca49217, Dca48505, Dca11901, Dca28079, Dca30326, Dca34351, Dca21131, Dca428, Dca29410, Dca62527, Dca42778, Dca51954, Dca29316, Dca47628, Dca33068,
Dca34585, Dca19254, Dca53323, Dca16052, Dca14416, Dca51435, Dca1666, Dca50089, Dca19252, Dca6367, Dca48500, Dca14711, Dca40662, Dca25512, Dca18717, Dca14161, Dca42580, Dca61367, Dca17453, Dca56900, Dca55001, Dca51542, Dca13535, Dca26489, Dca38812,
Dca15282, Dca1583, Dca29131, Dca55582, Dca36897, Dca44545, Dca41713, Dca20259, Dca38655, Dca26510, Dca41149, Dca37601, Dca29039, Dca18857, Dca9028, Dca34166, Dca31698, Dca32707, Dca45260, Dca58878, Dca37483, Dca2390, Dca8707, Dca8884, Dca20803,
Dca9319, Dca26934, Dca37290, Dca28497, Dca53476, Dca6381, Dca3077, Dca36349, Dca11111, Dca61262, Dca61875, Dca30340, Dca54401, Dca50182, Dca4228, Dca51262, Dca29687, Dca15490, Dca53263, Dca19423, Dca47714, Dca60925, Dca55549, Dca36509, Dca30648,
Dca25750, Dca1826, Dca55812, Dca2981, Dca41446, Dca45289, Dca891, Dca12417, Dca36136, Dca20038, Dca32886, Dca29903, Dca2161, Dca8036, Dca32299, Dca56879, Dca50901, Dca16628, Dca6858, Dca60727, Dca41528, Dca46920, Dca37927, Dca26525, Dca47184,
Dca44526, Dca61289, Dca61362, Dca13657, Dca42089, Dca19318, Dca32098, Dca30514, Dca61025, Dca60292, Dca33207, Dca32274, Dca48133, Dca55235, Dca23271, Dca11685, Dca4826, Dca27621, Dca18362, Dca44885, Dca28838, Dca18375, Dca35078, Dca18063, Dca36696,
Dca11445, Dca27692, Dca52048, Dca7331, Dca19563, Dca27560, Dca51577, Dca8221, Dca61744, Dca33632, Dca51494
